Long day regulated expression of florigens

Organism: Hordeum vulgare
Source: Plant Reactome R-HVU-8934036; GO: inflorescence development (GO:0010229)

Inferred computationally, by protein orthology, from the curated rice pathway; names of forms and residue numbers follow that pathway's proteins.

Parent pathway: Inflorescence development

Steps (the source gives no order; links and order are inferred where one step's product is used by another):

Reaction 1: Expression of PhyB under long day photoperiod
Outputs: LOC123448812
Compartment: nucleoplasm
Positive regulators: Long day Photoperiod
Leads to: step 2, step 5

Reaction 2: Expression of Hd1 under long day photoperiod
Outputs: HORVU.MOREX.r3.7HG0671540
Compartment: nucleoplasm
Positive regulators: phospho-HORVU.MOREX.r3.2HG0107710 (LOC123424581)
Negative regulators: LOC123448812 | HDR1:OSK4 | LOC123402650 | Hd1:Ghd7
Where:
  HDR1:OSK4 = complex of LOC123402459, Homologues of OSK4
  Homologues of OSK4 = any of LOC123448926, HORVU.MOREX.r3.3HG0320820, LOC123440949, HORVU.MOREX.r3.UnG0790040, HORVU.MOREX.r3.3HG0320770
  phospho-HORVU.MOREX.r3.2HG0107710 (LOC123424581): with phosphorylated residue
  Hd1:Ghd7 = complex of Ghost homologue of Ghd7, HORVU.MOREX.r3.7HG0671540
Leads to: step 3, step 4

Reaction 3: Expression of Hd3a under long day photoperiod
Outputs: LOC123409685
Compartment: nucleoplasm
Positive regulators: LOC123404271 | LOC123449559
Negative regulators: HORVU.MOREX.r3.7HG0671540 | LOC123452366
Leads to: step 11

Reaction 4: Formation of OsHAPL1:DTH8:Hd1 regulatory complex
Inputs: LOC123430490 + HORVU.MOREX.r3.7HG0671540 + LOC123443976
Outputs: OsHAPL1:DTH8:Hd1
Compartment: nucleoplasm
Where:
  OsHAPL1:DTH8:Hd1 = complex of LOC123430490, HORVU.MOREX.r3.7HG0671540, LOC123443976

Reaction 5: Expression of COL13
Outputs: LOC123429504
Compartment: nucleoplasm
Positive regulators: LOC123448812

Reaction 6: Expression of COL4
Outputs: LOC123403770
Compartment: nucleoplasm
Leads to: step 7

Reaction 7: Expression of IDS1
Outputs: LOC123453013
Compartment: nucleoplasm
Positive regulators: LOC123403770
Negative regulators: HORVU.MOREX.r3.1HG0095390

Reaction 8: Expression of MADS50 under long day photoperoid
Outputs: LOC123449878
Compartment: nucleoplasm
Positive regulators: LOC123427761
Leads to: step 9

Reaction 9: Expression of LFL1 under long day photoperiod
Outputs: LOC123440171
Compartment: nucleoplasm
Positive regulators: HORVU.MOREX.r3.1HG0054220
Negative regulators: LOC123449878 | EMF2B:VIL2
Where:
  EMF2B:VIL2 = complex of Ghost homologue of EMF2B, LOC123398334

Reaction 10: Expression of RFT1 under long day photoperiod
Outputs: LOC123409685
Compartment: nucleoplasm
Negative regulators: LOC123449830
Leads to: step 11

Reaction 11: Expression of MADS15 under long day photoperiod
Outputs: LOC123426357
Compartment: nucleoplasm
Positive regulators: LOC123409685

Reaction 12: Expression of MADS14 under long day photoperiod
Outputs: LOC123452274
Compartment: nucleoplasm

Reaction 13: Expression of GI
Outputs: LOC123442959
Compartment: nucleoplasm
Positive regulators: HORVU.MOREX.r3.1HG0095390
Follows, from another pathway: Circadian rhythm

Reaction 14: Formation of Ehd1 and TRX1 complex
Inputs: LOC123409698 + LOC123398083
Outputs: Ehd3:Trx1
Compartment: nucleoplasm
Where:
  Ehd3:Trx1 = complex of LOC123409698, LOC123398083

Reaction 15: Formation of WDR5 and TRX1 complex
Inputs: LOC123398083 + LOC123447634
Outputs: WDR5:Trx1
Compartment: nucleoplasm
Where:
  WDR5:Trx1 = complex of LOC123398083, LOC123447634

Genes (32): HORVU.MOREX.r3.1HG0054220, HORVU.MOREX.r3.1HG0095390, HORVU.MOREX.r3.3HG0320770, HORVU.MOREX.r3.3HG0320820, HORVU.MOREX.r3.7HG0671540, HORVU.MOREX.r3.UnG0790040, LOC123398083, LOC123398334, LOC123402459, LOC123402650, LOC123403770, LOC123404271, LOC123409685, LOC123409698, LOC123424581, LOC123426357, LOC123427761, LOC123429504, LOC123430490, LOC123440171, LOC123440949, LOC123442959, LOC123443976, LOC123447634, LOC123448812, LOC123448926, LOC123449559, LOC123449830, LOC123449878, LOC123452274, LOC123452366, LOC123453013